Glycolysis in Marispirochaeta aestuarii

Class: Carbohydrate degradation. Proteins placed by automatic annotation (unreviewed entries).

Sub-pathway: D-glyceraldehyde 3-phosphate and glycerone phosphate from D-glucose
Step 2 of 4: glucose-6-phosphate isomerase (EC 5.3.1.9). Genes: pgi (B4O97_17560, A0A1Y1RUX6)
  alpha-D-glucose 6-phosphate = beta-D-fructose 6-phosphate [RHEA:11816]
Step 3 of 4: diphosphate--fructose-6-phosphate 1-phosphotransferase (EC 2.7.1.90). Genes: pfp (B4O97_09990, A0A1Y1RXL4)
  beta-D-fructose 6-phosphate + diphosphate = beta-D-fructose 1,6-bisphosphate + phosphate + H(+) [RHEA:13613]
Step 3 of 4: 6-phosphofructokinase (EC 2.7.1.11). Genes: pfkA (B4O97_02620, A0A1Y1S3J7)
  beta-D-fructose 6-phosphate + ATP = beta-D-fructose 1,6-bisphosphate + ADP + H(+) [RHEA:16109]
Step 3 of 4: 6-phosphofructokinase (EC 2.7.1.11); diphosphate--fructose-6-phosphate 1-phosphotransferase (EC 2.7.1.90). Genes: pfkA (B4O97_02235, A0A1Y1S3H6)
  beta-D-fructose 6-phosphate + ATP = beta-D-fructose 1,6-bisphosphate + ADP + H(+) [RHEA:16109]
  beta-D-fructose 6-phosphate + diphosphate = beta-D-fructose 1,6-bisphosphate + phosphate + H(+) [RHEA:13613]

Sub-pathway: D-glyceraldehyde 3-phosphate from glycerone phosphate
Step 1 of 1: triose-phosphate isomerase (EC 5.3.1.1). Genes: tpiA (B4O97_03850, A0A1Y1S2P1)
  D-glyceraldehyde 3-phosphate = dihydroxyacetone phosphate [RHEA:18585]

Sub-pathway: pyruvate from D-glyceraldehyde 3-phosphate
Step 2 of 5: phosphoglycerate kinase (EC 2.7.2.3). Genes: pgk (B4O97_03855, A0A1Y1S2N7)
  (2R)-3-phosphoglycerate + ATP = (2R)-3-phospho-glyceroyl phosphate + ADP [RHEA:14801]
Step 3 of 5: phosphoglycerate mutase (2,3-diphosphoglycerate-dependent) (EC 5.4.2.11); phosphoglycerate mutase (2,3-diphosphoglycerate-independent) (EC 5.4.2.12). Genes: B4O97_16810 (A0A1Y1RU49)
  (2R)-2-phosphoglycerate = (2R)-3-phosphoglycerate [RHEA:15901]
Step 4 of 5: phosphopyruvate hydratase (EC 4.2.1.11). Genes: eno (B4O97_02300, A0A1Y1S283)
  (2R)-2-phosphoglycerate = phosphoenolpyruvate + H2O [RHEA:10164]
Step 5 of 5: pyruvate kinase (EC 2.7.1.40). Genes: B4O97_13610 (A0A1Y1RVN6)
  pyruvate + ATP = phosphoenolpyruvate + ADP + H(+) [RHEA:18157]
